rosmarinic acid biosynthesis I

Organism: Capsicum annuum
Source: CannuumCyc enzyme list, placed on PMN pathways by enzyme name (computationally predicted pathway/genome database)

Reaction steps:
1. L-phenylalanine => trans-cinnamate + ammonium (EC 4.3.1.25, 4.3.1.24; PHENYLALANINE-AMMONIA-LYASE-RXN)
   enzyme: phenylalanine ammonia-lyase, encoded by CA10g12380, CA12g15510, CA05g20790, CA00g95510, CA09g02410, CA09g02420, CA09g02430
2. H+ + trans-cinnamate + dioxygen + NADPH => H2O + NADP+ + 4-coumarate (EC 1.14.13.11; TRANS-CINNAMATE-4-MONOOXYGENASE-RXN)
   enzyme: cinnamate 4-hydroxylase, encoded by CA06g25930, CA06g25940, CA05g10870
3. 4-coumarate + coenzyme A + ATP => (E)-4-coumaroyl-CoA + AMP + diphosphate (EC 6.2.1.12; 4-COUMARATE--COA-LIGASE-RXN)
   enzyme: 4-coumarate--CoA ligase, encoded by CA10g04060, CA03g30500, CA06g17350, CA00g69600, CA02g20370, CA02g20380, CA03g21580, CA04g04110
4. (R+)-3-(4-hydroxyphenyl)lactate + (E)-4-coumaroyl-CoA => 4-coumaroyl-4'-hydroxyphenyllactate + coenzyme A (EC 2.3.1.-; RXN-7626)
   no enzyme is linked to this step in the database
5. 4-coumaroyl-4'-hydroxyphenyllactate + a reduced [NADPH-hemoprotein reductase] + dioxygen => 4-coumaroyl-3',4'-dihydroxyphenyllactate + an oxidized [NADPH-hemoprotein reductase] + H2O (EC 1.14.14.-; RXN-7630)
   no enzyme is linked to this step in the database
6. 4-coumaroyl-3',4'-dihydroxyphenyllactate + a reduced [NADPH-hemoprotein reductase] + dioxygen => rosmarinate + an oxidized [NADPH-hemoprotein reductase] + H2O (EC 1.14.14.-; RXN-7631)
   no enzyme is linked to this step in the database
7. 4-coumaroyl-4'-hydroxyphenyllactate + a reduced [NADPH-hemoprotein reductase] + dioxygen => caffeoyl-4'-hydroxyphenyllactate + an oxidized [NADPH-hemoprotein reductase] + H2O (EC 1.14.14.-; RXN-7628)
   no enzyme is linked to this step in the database
   follows step 4
8. caffeoyl-4'-hydroxyphenyllactate + a reduced [NADPH-hemoprotein reductase] + dioxygen => rosmarinate + an oxidized [NADPH-hemoprotein reductase] + H2O (EC 1.14.14.-; RXN-7629)
   no enzyme is linked to this step in the database
9. L-tyrosine + 2-oxoglutarate <=> 3-(4-hydroxyphenyl)pyruvate + L-glutamate (EC 2.6.1.1, 2.6.1.57, 2.6.1.5, 2.6.1.27; TYROSINE-AMINOTRANSFERASE-RXN)
   enzyme: tyrosine aminotransferase, encoded by CA10g01500, CA10g02940, CA12g15660, CA12g18900, CA04g23750, CA00g64440, CA01g30770, CA00g92630, CA03g34590, CA06g10440, CA07g14230, CA07g14240, CA07g14280, CA07g14290
10. 3-(4-hydroxyphenyl)pyruvate + NAD(P)H + H+ => (R+)-3-(4-hydroxyphenyl)lactate + NAD(P)+ (EC 1.1.1.237; 1.1.1.222-RXN)
   enzyme: (R+)-3-(4-hydroxyphenyl)lactate:NADP+ oxidoreductase, encoded by CA03g34800, CA03g34810, CA03g34820

Genes (35): CA10g12380, CA12g15510, CA05g20790, CA00g95510, CA09g02410, CA09g02420, CA09g02430, CA06g25930, CA06g25940, CA05g10870, CA10g04060, CA03g30500, CA06g17350, CA00g69600, CA02g20370, CA02g20380, CA03g21580, CA04g04110, CA10g01500, CA10g02940, CA12g15660, CA12g18900, CA04g23750, CA00g64440, CA01g30770, CA00g92630, CA03g34590, CA06g10440, CA07g14230, CA07g14240, CA07g14280, CA07g14290, CA03g34800, CA03g34810, CA03g34820

Identifier: PWY-5048
Pathway class: Rosmarinate Biosynthesis
Part of: superpathway of rosmarinic acid biosynthesis
Linked pathways: L-tyrosine -> rosmarinic acid biosynthesis II -> L-tyrosine biosynthesis II
Expected taxonomic range: Tracheophyta
Expected taxonomic range: Tracheophyta
References: PMID 12482446, 12721853, 16133208, 11943155, 5484678, 15284489

Summary (from the reference record of this pathway):
General background: Rosmarinic acid (RA) is an ester of caffeic acid and 3,4-dihydrophenyllactic acid and is widely spread in species of the Lamiaceae and Boraginaceae [PMID 12482446] but also occurs in lower plants such as ferns and hornworts [PMID 12721853]. Beside rosmarinic acid its 3'-O-β-glucoside (rosmarinic acid 3'-O-β-glucoside) has been identified in the hornwort Anthoceros agrestis [PMID 16133208] accumulating up to 1% of the cell dry weight. Other rosmarinic acid derivatives of biological importance are lithospermic acid, a conjugate of rosmarinic acid and caffeic acid, and lithospermic acid B a dimer of rosmarinic acid [PMID 12482446]. The biosynthesis of rosmarinic acid has been extensively studied for two reasons. Rosmarinic acid has been shown to be a useful compound with regard to medicine virtue and as food additive. In addition, RA is considered as a preformed, constitutively accumulated compound involved in the defense against microbes. The other reason was the challenge to unravel the interesting biosynthesis consisting of two parallel biosynthetic pathways that have to be regulated in a coordinated manner [PMID 11943155]. About the pathway: The first report about the biosynthetic route of rosmarinic acid was published in 1970 [PMID 5484678] demonstrating the involvement of two aromatic amino acids, L-tyrosine and L-phenylalanine in the biogenesis of rosmarinate. Since then the entire pathway has been elucidated, mostly in Coleus blumei (syn. Solenostemon scutellarioides - Lamiaceae family) including most of the involved enzymatic steps. Coumaroyl-CoA is one of the essential components being used for the assembly of rosmarinic acid. It is derived from L-phenylalanine in three well characterized enzymatic steps in plants catalyzed by L-phenylalanine-ammonia-lyase (PAL), cinnamic acid 4-hydroxylase (C4H) and 4-coumaric acid-CoA ligase (4CL) (compare phenylpropanoid biosynthesis, initial reactions). Some of those enzymes have been purified from lower plants like hornworts as well [PMID 12721853] indicating that the general biosynthetic route of rosmarinic acid seems to be identical in higher and lower plants. The other metabolic branch contributing to the biosynthesis of RA originates from L-tyrosine resulting in the formation of 4-hydroxyphenyllactate (4HPL). The two moieties of the parallel pathways are connected by rosmarinic acid synthase (RAS) catalyzing a transesterification reaction. The RAS accepted caffeoyl-CoA and 3,4-dihydroxyphenyllactic acid (DHPL) resulting in the formation of rosmarinic acid. It should be noted that only the R(+)-stereoisomer of 3,4-dihydroxyphenyllactic acid is accepted by the RAS. On the other side 4-coumaroyl-CoA and either DHPL or its monohydroxylated isomer, 4-hydroxyphenyllactic acid (pHPL) was converted to their corresponding coumaroyl-hydroxyphenyllactates. The enzymatic capability of RAS and the precedent enzyme hydroxypuruvate reductase [PMID 15284489] to accept different substrates (mono- or dihydroxylated forms of phenyllactates/phenylacetates) prompted the proposition for a potential second biosynthetic route for RA (rosmarinic acid biosynthesis II). The last steps in this pathway are catalyzed by two cytochrome P450 dependent monooxygenases introducing hydroxyl groups to the 3- and 3'-position of 4-coumaroyl-4'-hydroxyphenyllactate [PMID 11943155]. Whereas the 3-hydroxylation of this hydroxycinnamic acid ester has been established the 3'-hydroxylation has yet to be fully characterized.
